Organism: Lachnospira eligens ATCC 27750. Proteins placed by automatic annotation (unreviewed entries).

Sub-pathway: glycerone phosphate from L-rhamnose
Step 1 of 3: L-rhamnose isomerase (EC 5.3.1.14). Genes: rhaA (EUBELI_20223, C4Z7U0)
  L-rhamnopyranose = L-rhamnulose [RHEA:23160]
Step 3 of 3: rhamnulose-1-phosphate aldolase (EC 4.1.2.19). Genes: rhaD (EUBELI_20222, C4Z7T9)
  L-rhamnulose 1-phosphate = (S)-lactaldehyde + dihydroxyacetone phosphate [RHEA:19689]

Pathway: L-rhamnose degradation (carbohydrate degradation) in Lachnospira eligens ATCC 27750.
